Organism: Cyclobacterium lianum. Proteins placed by automatic annotation (unreviewed entries).

Sub-pathway: L-asparagine from L-aspartate (ammonia route)
Step 1 of 1: aspartate--ammonia ligase (EC 6.3.1.1). Genes: asnA (SAMN04488057_114119, A0A1M7Q6R8)
  L-aspartate + NH4(+) + ATP = L-asparagine + AMP + diphosphate + H(+) [RHEA:11372]

Pathway: L-asparagine biosynthesis (amino-acid biosynthesis) in Cyclobacterium lianum.
